# Cytoskeleton in muscle cells - Olea europaea var. sylvestris (wild olive)
KEGG pathway oeu04820
Organism: Olea europaea var. sylvestris (wild olive) (Eukaryotes > Plants > Eudicots > Olive family)
Projected from a reference pathway through KEGG orthologs, so not all of it need apply to this organism.
Class: Cellular Processes > Cell motility

[Genes]
111383633: LIM domain-containing protein WLIM2b-like isoform X1 [K09377]
111405470: LIM domain-containing protein WLIM2b-like [K09377]
111368130: LIM domain-containing protein WLIM1-like [K09377]
111401358: LIM domain-containing protein WLIM1-like [K09377]
111376454: LIM domain-containing protein WLIM2b-like [K09377]
111386695: LIM domain-containing protein WLIM1 [K09377]
111386696: LIM domain-containing protein WLIM1 [K09377]
111390115: LIM domain-containing protein WLIM1-like isoform X1 [K09377]
111401688: LIM domain-containing protein WLIM1-like [K09377]
111411073: LIM domain-containing protein PLIM2c-like [K09377]
111389687: F-actin-capping protein subunit alpha isoform X1 [K10364]
111402092: probable F-actin-capping protein subunit beta [K10365]
111400615: probable F-actin-capping protein subunit beta [K10365]
111376249: enolase 1, chloroplastic [K01689; EC 4.2.1.11]
111412743: enolase-like [K01689; EC 4.2.1.11]
111369448: enolase 2 [K01689; EC 4.2.1.11]
111386136: enolase-like isoform X1 [K01689; EC 4.2.1.11]
111405903: cytosolic enolase 3-like [K01689; EC 4.2.1.11]
111408019: AMP deaminase-like isoform X1 [K01490; EC 3.5.4.6]
111399347: AMP deaminase-like isoform X1 [K01490; EC 3.5.4.6]
111399348: AMP deaminase isoform X1 [K01490; EC 3.5.4.6]
111406394: probable AMP deaminase [K01490; EC 3.5.4.6]
111384069: SUN domain-containing protein 2-like [K19347]
